Pathway: Sulfoquinovose metabolism - Jejuibacter calystegiae
KEGG pathway izh00566
Organism: Jejuibacter calystegiae (Prokaryotes > Bacteria > Enterobacteria > Jejuibacter)
Projected from a reference pathway through KEGG orthologs, so not all of it need apply to this organism.

Reactions
6-Deoxy-6-sulfo-D-fructose => 6-Deoxy-6-sulfo-D-fructose 1-phosphate. ATP + 6-Deoxy-6-sulfo-D-fructose <=> ADP + 6-Deoxy-6-sulfo-D-fructose 1-phosphate (R10970, EC 2.7.1.184). Catalysed by sulfofructose kinase: FEM41_12875.
(2R)-3-Sulfolactate <=> 3-Sulfopyruvate. (2R)-3-Sulfolactate + NAD+ <=> 3-Sulfopyruvate + NADH + H+ (R07136, EC 1.1.1.37). Catalysed by malate dehydrogenase: mdh (FEM41_02990).
